L-serine biosynthesis in Candidatus Riesia pediculischaeffi

Class: Amino-acid biosynthesis. Proteins placed by automatic annotation (unreviewed entries).

Sub-pathway: L-serine from 3-phospho-D-glycerate
Step 2 of 3: phosphoserine transaminase (EC 2.6.1.52). Genes: serC (AOQ87_01795, A0A1V0HKN6)
  O-phospho-L-serine + 2-oxoglutarate = 3-phosphooxypyruvate + L-glutamate [RHEA:14329]
  4-(phosphooxy)-L-threonine + 2-oxoglutarate = (R)-3-hydroxy-2-oxo-4-phosphooxybutanoate + L-glutamate [RHEA:16573]
